One subsystem of EMBL GEMs Tistrella mobilis KA081020 065, a genome-scale metabolic model of Tistrella mobilis KA081020 065: 48 reactions and 53 genes.
The model file names no subsystems; reactions are grouped by the subsystem or pathway that their identifiers have in BiGG, VMH, KEGG or MetaCyc, so a group may be only a fragment of its pathway.

1. Arsenate reductase, EC 1.20.4.1
   Arsenate + 2 Reduced glutathione → Arsenite + Oxidized glutathione + H2O  (cytosol)
   Genes: WP_014746977.1

2. Calcium / sodium antiporter (1:1)
   Calcium [cytosol] + Sodium [periplasm] ⇌ Sodium [cytosol] + Calcium [periplasm]
   Genes: WP_014745370.1

3. Chloride transport out via proton antiport (2:1) (periplasm)
   H+ [cytosol] + 2 Chloride [periplasm] → 2 Chloride [cytosol] + H+ [periplasm]

4. Cuprous Oxidase (Cu+1), EC 1.16.3
   4 Cu+ + 4 H+ + O2 → 4 Cu2+ + 2 H2O  (periplasm)
   Genes: WP_014743907.1 or WP_041604927.1 or WP_081599071.1

5. Copper transport in via permease (no H+)
   Cu2+ [periplasm] → Cu2+ [cytosol]
   Genes: WP_041604913.1

6. Copper (Cu+2) ABC transporter (periplasm), EC 3.6.3.4
   ATP [cytosol] + Cu2+ [cytosol] + H2O [cytosol] → ADP [cytosol] + H+ [cytosol] + Phosphate [cytosol] + Cu2+ [periplasm]
   Genes: WP_014748274.1 or WP_041604928.1

7. FMNH2-dependent monooxygenase, EC 1.14.14.5
   Reduced FMN + Isethionic acid + O2 → FMN + Glycolaldehyde + H+ + H2O + Sulfite  (cytosol)
   Genes: WP_014747213.1

8. FMNH2-dependent monooxygenase (methanesulfonate), EC 1.14.14.5
   Reduced FMN + Methanesulfonate + O2 → Formaldehyde + FMN + H+ + H2O + Sulfite  (cytosol)
   Genes: WP_014747213.1

9. FMNH2-dependent monooxygenase (ethanesulfonate)
   Ethanesulfonate + Reduced FMN + O2 → Acetaldehyde + FMN + H+ + H2O + Sulfite  (cytosol)
   Genes: WP_014747213.1

10. Enterochelin transport (secretion periplasm)
   Enterochelin [periplasm] + H+ [periplasm] → H+ [cytosol] + Enterochelin [extracellular space]
   Genes: WP_014745034.1 or WP_014753107.1 or WP_081598851.1

11. Mercury (Hg+2) ABC transporter (periplasm)
   ATP [cytosol] + H2O [cytosol] + Hg2+ [cytosol] → ADP [cytosol] + H+ [cytosol] + Phosphate [cytosol] + Hg2+ [periplasm]
   Genes: WP_014748274.1

12. Mercury (Hg+2) transport out via proton antiport (periplasm)
   Hg2+ [cytosol] + H+ [periplasm] → H+ [cytosol] + Hg2+ [periplasm]
   Genes: WP_014744507.1

13. Magnesium (+2) transport in via diffusion
   Magnesium [periplasm] → Magnesium [cytosol]
   Genes: WP_014745586.1

14. Magnesium (Mg+2) ABC transporter (ubtake, periplasm), EC 3.6.3.2
   ATP [cytosol] + H2O [cytosol] + Magnesium [periplasm] → ADP [cytosol] + H+ [cytosol] + Magnesium [cytosol] + Phosphate [cytosol]
   Genes: WP_014744959.1 or mgtE [WP_014746106_1]

15. Molybdate transport via ABC system (periplasm), EC 3.6.3.29
   ATP [cytosol] + H2O [cytosol] + Molybdate [periplasm] → ADP [cytosol] + H+ [cytosol] + Molybdate [cytosol] + Phosphate [cytosol]
   Genes: (WP_014745078.1 and WP_014745079.1 and WP_014746724.1) or (WP_014746494.1 and WP_014746495.1 and WP_014746496.1) or (WP_014743767.1 and WP_014744222.1 and WP_014744224.1 and WP_014745079.1) or (WP_014744224.1 and WP_014745078.1 and WP_014745079.1 and K6J18_RS08700 [WP_014745393_1]) or (WP_014744224.1 and WP_014745078.1 and WP_014745079.1 and WP_014746359.1) or (WP_014744224.1 and WP_014745078.1 and WP_014745079.1 and WP_014746724.1) or (WP_014745078.1 and WP_014745079.1 and WP_014745080.1 and K6J18_RS08700 [WP_014745393_1]) or (WP_014745078.1 and WP_014745079.1 and WP_014745080.1 and WP_014746359.1) or (WP_014745078.1 and WP_014745079.1 and WP_014745080.1 and WP_014746724.1)

16. Sodium transport out via proton antiport (cytoplasm to periplasm)
   Sodium [cytosol] + H+ [periplasm] → H+ [cytosol] + Sodium [periplasm]
   Genes: WP_014743528.1 or WP_014744985.1 or WP_014745463.1

17. Ammonia reversible transport (periplasm)
   Ammonium [periplasm] ⇌ Ammonium [cytosol]
   Genes: WP_014752780.1 (can also be spontaneous)

18. Nitrate transport in via nitrite antiport (periplasm)
   Nitrite [cytosol] + Nitrate [periplasm] → Nitrate [cytosol] + Nitrite [periplasm]
   Genes: WP_014753210.1

19. O2 transport via diffusion (periplasm)
   O2 [periplasm] ⇌ O2 [cytosol]
   Genes: none (spontaneous)

20. Phosphate transport via ABC system (uptake, periplasm), EC 3.6.3.27
   ATP [cytosol] + H2O [cytosol] + Phosphate [periplasm] → ADP [cytosol] + H+ [cytosol] + 2 Phosphate [cytosol]
   Genes: WP_014753104.1 and WP_014753105.1 and WP_014753106.1 and WP_014753107.1

21. Salmochelin S4 Fe III transport via ABC system periplasm
   ATP [cytosol] + H2O [cytosol] + Salmochelin-S4-Fe-III [periplasm] → ADP [cytosol] + H+ [cytosol] + Phosphate [cytosol] + Salmochelin-S4-Fe-III [cytosol]

22. Salmochelin S4 Fe III reduction Fe III unloading
   FADH2 + 2 Salmochelin-S4-Fe-III → FAD + 2 Fe2+ + 2 H+ + 2 Salmochelin-S4  (cytosol)

23. Iron (Fe+2) transport out via proton antiport (periplasm)
   Fe2+ [cytosol] + H+ [periplasm] → H+ [cytosol] + Fe2+ [periplasm]
   Genes: WP_014744507.1

24. Iron (II) transport via ABC system (periplasm)
   ATP [cytosol] + H2O [cytosol] + Fe2+ [periplasm] → ADP [cytosol] + Fe2+ [cytosol] + H+ [cytosol] + Phosphate [cytosol]
   Genes: WP_014745879.1 or WP_014746482.1

25. Iron (+2) transport in via permease (no H+)
   Fe2+ [periplasm] → Fe2+ [cytosol]
   Genes: WP_041604913.1

26. Ferroxidase, EC 1.16.3.1
   4 Fe2+ + 4 H+ + O2 → 4 Fe3+ + 2 H2O  (periplasm)
   Genes: WP_014743907.1 or WP_041604927.1 or WP_081599071.1

27. Iron (III) transport via ABC system (periplasm to cytoplasm), EC 3.6.3.30
   ATP [cytosol] + H2O [cytosol] + Fe3+ [periplasm] → ADP [cytosol] + Fe3+ [cytosol] + H+ [cytosol] + Phosphate [cytosol]
   Genes: WP_014745050.1 and WP_014745051.1 and WP_014746359.1

28. Salmochelin S4 transport secretion periplasm
   H+ [periplasm] + Salmochelin-S4 [periplasm] → H+ [cytosol] + Salmochelin-S4 [extracellular space]

29. Sulfate transport via ABC system (periplasm), EC 3.6.3.25
   ATP [cytosol] + H2O [cytosol] + Sulfate [periplasm] → ADP [cytosol] + H+ [cytosol] + Phosphate [cytosol] + Sulfate [cytosol]
   Genes: (WP_014745078.1 and WP_014745079.1 and WP_014746724.1) or (WP_014746494.1 and WP_014746495.1 and WP_014746496.1) or (WP_014743767.1 and WP_014744222.1 and WP_014744224.1 and WP_014745079.1) or (WP_014744224.1 and WP_014745078.1 and WP_014745079.1 and K6J18_RS08700 [WP_014745393_1]) or (WP_014744224.1 and WP_014745078.1 and WP_014745079.1 and WP_014746359.1) or (WP_014744224.1 and WP_014745078.1 and WP_014745079.1 and WP_014746724.1) or (WP_014745078.1 and WP_014745079.1 and WP_014745080.1 and K6J18_RS08700 [WP_014745393_1]) or (WP_014745078.1 and WP_014745079.1 and WP_014745080.1 and WP_014746359.1) or (WP_014745078.1 and WP_014745079.1 and WP_014745080.1 and WP_014746724.1)

30. Thiosulfate transport via ABC system (periplasm), EC 3.6.3.25
   ATP [cytosol] + H2O [cytosol] + Thiosulfate [periplasm] → ADP [cytosol] + H+ [cytosol] + Phosphate [cytosol] + Thiosulfate [cytosol]
   Genes: (WP_014745078.1 and WP_014745079.1 and WP_014746724.1) or (WP_014743767.1 and WP_014744222.1 and WP_014744224.1 and WP_014745079.1) or (WP_014744224.1 and WP_014745078.1 and WP_014745079.1 and K6J18_RS08700 [WP_014745393_1]) or (WP_014744224.1 and WP_014745078.1 and WP_014745079.1 and WP_014746359.1) or (WP_014744224.1 and WP_014745078.1 and WP_014745079.1 and WP_014746724.1) or (WP_014745078.1 and WP_014745079.1 and WP_014745080.1 and K6J18_RS08700 [WP_014745393_1]) or (WP_014745078.1 and WP_014745079.1 and WP_014745080.1 and WP_014746359.1) or (WP_014745078.1 and WP_014745079.1 and WP_014745080.1 and WP_014746724.1)

31. Cadmium (Cd+2) ABC transporter (periplasm), EC 3.6.3.46
   ATP [cytosol] + Cadmium [cytosol] + H2O [cytosol] → ADP [cytosol] + H+ [cytosol] + Phosphate [cytosol] + Cadmium [periplasm]
   Genes: WP_014748274.1

32. Cadmium (+2) transport in via permease (no H+)
   Cadmium [periplasm] → Cadmium [cytosol]
   Genes: WP_041604913.1

33. Cadmium (Cd+2) transport out via proton antiport (periplasm)
   Cadmium [cytosol] + H+ [periplasm] → H+ [cytosol] + Cadmium [periplasm]
   Genes: WP_014743779.1 or WP_014744507.1 or WP_014745760.1

34. Cobalt (Co+2) ABC transporter (periplasm)
   ATP [cytosol] + Co2+ [cytosol] + H2O [cytosol] → ADP [cytosol] + H+ [cytosol] + Phosphate [cytosol] + Co2+ [periplasm]
   Genes: WP_014748274.1

35. Cobalt transport in via permease (no H+)
   Co2+ [periplasm] → Co2+ [cytosol]
   Genes: WP_014745586.1 or WP_041604913.1

36. Cobalt (Co+2) transport out via proton antiport (periplasm)
   Co2+ [cytosol] + H+ [periplasm] → H+ [cytosol] + Co2+ [periplasm]
   Genes: WP_014743779.1 or WP_014744507.1 or WP_014745760.1

37. Potassium transport in via proton symport (periplasm)
   H+ [periplasm] + Potassium [periplasm] → H+ [cytosol] + Potassium [cytosol]
   Genes: trkA [WP_014745218_1] or (trkA [WP_014745218_1] and K6J18_RS20805 [WP_014746846_1])

38. Potassium transport out via proton antiport (periplasm)
   Potassium [cytosol] + H+ [periplasm] → H+ [cytosol] + Potassium [periplasm]
   Genes: WP_014743528.1 or WP_014745463.1 or WP_014746815.1 or WP_014748191.1

39. Manganese (Mn+2) transport out via proton antiport (periplasm)
   Mn2+ [cytosol] + H+ [periplasm] → H+ [cytosol] + Mn2+ [periplasm]
   Genes: WP_014743779.1 or WP_014744507.1 or WP_014745760.1

40. Manganese transport in via permease (no H+)
   Mn2+ [periplasm] → Mn2+ [cytosol]
   Genes: WP_041604913.1

41. Manganese Mn2 transport via ABC system periplasm, EC 3.6.3.35
   ATP [cytosol] + H2O [cytosol] + Mn2+ [periplasm] → ADP [cytosol] + H+ [cytosol] + Mn2+ [cytosol] + Phosphate [cytosol]
   Genes: WP_014746249.1 and WP_014746250.1 and WP_014746251.1 and WP_014746252.1

42. Nickle (Ni+2) ABC transporter (periplasm), EC 3.6.3.24
   ATP [cytosol] + H2O [cytosol] + Nickel [cytosol] → ADP [cytosol] + H+ [cytosol] + Phosphate [cytosol] + Nickel [periplasm]
   Genes: WP_014748274.1

43. Nickel (+2) transport in via permease (no H+)
   Nickel [periplasm] → Nickel [cytosol]
   Genes: WP_014745586.1

44. Nickle (Ni+2) transport out via proton antiport (periplasm)
   Nickel [cytosol] + H+ [periplasm] → H+ [cytosol] + Nickel [periplasm]
   Genes: WP_014743779.1 or WP_014744507.1 or WP_014745760.1

45. Zinc (Zn+2) ABC transporter, efflux (periplasm), EC 3.6.3.5
   ATP [cytosol] + H2O [cytosol] + Zinc [cytosol] → ADP [cytosol] + H+ [cytosol] + Phosphate [cytosol] + Zinc [periplasm]
   Genes: WP_014748274.1

46. Zinc transport in via permease (no H+)
   Zinc [periplasm] → Zinc [cytosol]
   Genes: WP_041604913.1

47. Zinc (Zn+2) transport out via proton antiport (periplasm)
   Zinc [cytosol] + H+ [periplasm] → H+ [cytosol] + Zinc [periplasm]
   Genes: WP_014743779.1 or WP_014744507.1 or WP_014745760.1

48. Zinc (Zn+2) transport via ABC system (periplasm), EC 3.6.3.5
   ATP [cytosol] + H2O [cytosol] + Zinc [periplasm] → ADP [cytosol] + H+ [cytosol] + Phosphate [cytosol] + Zinc [cytosol]
   Genes: WP_014744903.1 and WP_014744905.1 and WP_014744906.1

Genes: WP_014746977.1, WP_014745370.1, WP_014748274.1, WP_014743779.1, WP_014744507.1, WP_014745760.1, WP_041604913.1, WP_014745586.1, WP_014743907.1, WP_041604927.1, WP_081599071.1, WP_041604928.1, WP_014747213.1, WP_014745879.1, WP_014746482.1, WP_014745050.1, WP_014745051.1, WP_014746359.1, WP_014745034.1, WP_014753107.1, WP_081598851.1, trkA, K6J18_RS20805, WP_014743528.1, WP_014745463.1, WP_014746815.1, WP_014748191.1, WP_014744959.1, mgtE, WP_014746249.1, WP_014746250.1, WP_014746251.1, WP_014746252.1, WP_014745078.1, WP_014745079.1, WP_014746724.1, WP_014746494.1, WP_014746495.1, WP_014746496.1, WP_014743767.1, WP_014744222.1, WP_014744224.1, K6J18_RS08700, WP_014745080.1, WP_014744985.1, WP_014752780.1, WP_014753210.1, WP_014753104.1, WP_014753105.1, WP_014753106.1, WP_014744903.1, WP_014744905.1, WP_014744906.1

Subsystem: Inorganic Ion Transport and Metabolism